RNA processing > pre-RNA splicing > U12-type-intron-specific minor spliceosome > U11 small nuclear ribonucleoprotein particle (snRNP) > protein factor (U11-48K)
Oryza sativa Japonica Group, MapMan bin assignment (MapMan store resource 541)

Identifier: 16.1.2.1.2
Parent bin: RNA processing > pre-RNA splicing > U12-type-intron-specific minor spliceosome > U11 small nuclear ribonucleoprotein particle (snRNP)

Genes assigned to this bin (1):
- LOC_Os04g28170
